Organism: Homo sapiens

Components:
- HSBP1 (Heat shock factor-binding protein 1, UniProt O75506)
- IQCC (IQ domain-containing protein C, UniProt Q4KMZ1)
- CCHCR1 (Coiled-coil alpha-helical rod protein 1, UniProt Q8TD31)

hu.MAP: huMAP3_14466.1
Evidence: machine learning method evidence used in automatic assertion (ECO:0008004)

Complex: Predicted complex CCHCR1-HSBP1-IQCC
Complex Portal accession: CPX-17562